Phagosome - Peromyscus maniculatus bairdii (prairie deer mouse)
KEGG pathway pmav04145
Organism: Peromyscus maniculatus bairdii (prairie deer mouse) (Eukaryotes > Animals > Mammals > Rodents)
The steps and any description are KEGG's general ones. This genome's genes are matched to them by orthology.
Only part of this genome's gene assignments is listed here.
Class: Cellular Processes > Transport and catabolism

Phagocytosis is the process of taking in relatively large particles by a cell, and is a central mechanism in the tissue remodeling, inflammation, and defense against infectious agents. A phagosome is formed when the specific receptors on the phagocyte surface recognize ligands on the particle surface. After formation, nascent phagosomes progressively acquire digestive characteristics. This maturation of phagosomes involves regulated interaction with the other membrane organelles, including recycling endosomes, late endosomes and lysosomes. The fusion of phagosomes and lysosomes releases toxic products that kill most bacteria and degrade them into fragments. However, some bacteria have strategies to escape the bactericidal mechanisms associated with phagocytosis and survive within host phagocytes.

Interactions and regulation (reference wiring, genes placed by orthology):
Key: -> activation, -| inhibition, => induced expression, =| repressed expression, --- binding, -+- dissociation, ..> indirect effect, -/- lost interaction, ... state change.
the complex of Eea1 + Rab5a/Rab5b/Rab5c --- Pik3c3
the complex of Dync1h1 group (Dync1h1, Dync2h1, Dync1i2, Dync1i1, Dync1li2, Dync1li1) + Rab7a/Rab7b + Rilp --- the complex of Tubal3 group (Tubal3, Tuba1b, Tuba8, Tuba4a, 102907987 [TUBA], 102914778 [TUBA], 102916382 [TUBA], 102919867 [TUBA], 102927592 [TUBA]) + Tubb1 group (Tubb1, Tubb6, Tubb4b, Tubb3, Tubb4a, Tubb2a, Tubb, 102919406 [TUBB])
Tubal3 group --- Tubb1 group

Genes:
Pik3c3 (102906453): phosphatidylinositol 3-kinase [K00914; EC 2.7.1.137]
Pikfyve (102903778): 1-phosphatidylinositol-3-phosphate 5-kinase [K00921; EC 2.7.1.150]
Pik3cb (102906892): phosphatidylinositol-4,5-bisphosphate 3-kinase catalytic subunit alpha/beta/delta [K00922; EC 2.7.1.153]
Pik3ca (102918619): phosphatidylinositol-4,5-bisphosphate 3-kinase catalytic subunit alpha/beta/delta [K00922; EC 2.7.1.153]
Pik3cd (102928290): phosphatidylinositol-4,5-bisphosphate 3-kinase catalytic subunit alpha/beta/delta [K00922; EC 2.7.1.153]
102924651: intestinal-type alkaline phosphatase [K01077; EC 3.1.3.1]
102919621: cathepsin G [K01319; EC 3.4.21.20]
Ctsb (102906663): cathepsin B [K01363; EC 3.4.22.1]
102903114: cathepsin L [K01365; EC 3.4.22.15]
Ctss (102922702): cathepsin S [K01368; EC 3.4.22.27]
Ctsk (102922169): cathepsin K [K01371; EC 3.4.22.38]
Ctsd (102917933): cathepsin D [K01379; EC 3.4.23.5]
Mmp8 (102907557): matrix metalloproteinase-8 (neutrophil collagenase) [K01402; EC 3.4.24.34]
Dnm1 (102927842): dynamin 1/3 [K01528; EC 3.6.5.5]
Dnm3 (102928573): dynamin 1/3 [K01528; EC 3.6.5.5]
Atp6v1h (102903164): V-type H+-transporting ATPase subunit H [K02144]
Atp6v1a (102921414): V-type H+-transporting ATPase subunit A [K02145; EC 7.1.2.2]
Atp6v0d2 (102914964): V-type H+-transporting ATPase subunit d [K02146]
Atp6v0d1 (102916966): V-type H+-transporting ATPase subunit d [K02146]
Atp6v1b2 (102909628): V-type H+-transporting ATPase subunit B [K02147]
Atp6v1b1 (102916356): V-type H+-transporting ATPase subunit B [K02147]
Atp6v1c1 (102913411): V-type H+-transporting ATPase subunit C [K02148]
Atp6v1c2 (102927401): V-type H+-transporting ATPase subunit C [K02148]
Atp6v1d (102916462): V-type H+-transporting ATPase subunit D [K02149]
Atp6v1e1 (102913975): V-type H+-transporting ATPase subunit E [K02150]
Atp6v1e2 (102924565): V-type H+-transporting ATPase subunit E [K02150]
Atp6v1f (102924632): V-type H+-transporting ATPase subunit F [K02151]
Atp6v1g3 (102907235): V-type H+-transporting ATPase subunit G [K02152]
Atp6v1g2 (102917007): V-type H+-transporting ATPase subunit G [K02152]
Atp6v1g1 (102925371): V-type H+-transporting ATPase subunit G [K02152]
Atp6v0e1 (102910129): V-type H+-transporting ATPase subunit e [K02153]
Atp6v0e2 (102913573): V-type H+-transporting ATPase subunit e [K02153]
Atp6v0a4 (102906442): V-type H+-transporting ATPase subunit a [K02154]
Atp6v0a1 (102917504): V-type H+-transporting ATPase subunit a [K02154]
Atp6v0a2 (102924063): V-type H+-transporting ATPase subunit a [K02154]
Tcirg1 (102927022): V-type H+-transporting ATPase subunit a [K02154]
Atp6v0c (102907935): V-type H+-transporting ATPase 16kDa proteolipid subunit [K02155]
Pik3r1 (102905601): phosphoinositide-3-kinase regulatory subunit alpha/beta/delta [K02649]
Pik3r2 (102908587): phosphoinositide-3-kinase regulatory subunit alpha/beta/delta [K02649]
Pik3r3 (102926430): phosphoinositide-3-kinase regulatory subunit alpha/beta/delta [K02649]
Atp6v0b (102922984): V-type H+-transporting ATPase 21kDa proteolipid subunit [K03661]
Atp6ap1 (102921810): V-type H+-transporting ATPase S1 subunit [K03662]
102910862: complement C3 isoform X1 [K03990]
Cd14 (143269554): monocyte differentiation antigen CD14 [K04391]
143269556: monocyte differentiation antigen CD14 [K04391]
Rac1 (102918999): Ras-related C3 botulinum toxin substrate 1 [K04392]
Dctn1 (102909453): dynactin subunit 1 isoform X12 [K04648]
Comp (102914983): cartilage oligomeric matrix protein isoform X1 [K04659]
Thbs3 (102919256): thrombospondin-3 isoform X1 [K04659]
Thbs4 (102920013): thrombospondin-4 [K04659]
Thbs2 (102920697): thrombospondin-2 [K04659]
Cftr (102925633): cystic fibrosis transmembrane conductance regulator [K05031; EC 5.6.1.6]
Tlr1 (143266702): (RefSeq) toll-like receptor 1 [K05398]
Tap1 (102913172): ATP-binding cassette, subfamily B (MDR/TAP), member 2 [K05653; EC 7.4.2.14]
Tap2 (102912551): ATP-binding cassette, subfamily B (MDR/TAP), member 3 [K05654; EC 7.4.2.14]
102919194: LOW QUALITY PROTEIN: actin, cytoplasmic 2 [K05692]
Actg1 (102921785): actin, cytoplasmic 2 [K05692]
Actb (102927578): actin, cytoplasmic 1 [K05692]
Itgb1 (102911717): integrin beta-1 isoform X1 [K05719]
Syk (102921615): (RefSeq) tyrosine-protein kinase SYK isoform X1 [K05855; EC 2.7.10.2]
Cd36 (102926957): (RefSeq) platelet glycoprotein 4 [K06259]
Itgam (102924220): (RefSeq) integrin alpha-M [K06461]
102915752: low affinity immunoglobulin gamma Fc receptor III [K06463]
Itgb2 (102906339): (RefSeq) integrin beta-2 [K06464]
102915232: low affinity immunoglobulin gamma Fc receptor II-a [K06472]
Itga2 (102913923): integrin alpha-2 [K06481]
Itga5 (102925798): integrin alpha-5 [K06484]
Itgav (102914521): integrin alpha-V isoform X1 [K06487]
Itgb3 (102905522): integrin beta-3 [K06493]
Cd63 (102928445): (RefSeq) CD63 antigen [K06497]
Lamp1 (102916640): lysosomal-associated membrane protein 1/2 [K06528]
Lamp2 (102924553): lysosomal-associated membrane protein 1/2 [K06528]
Msr1 (102909771): macrophage scavenger receptor 1 [K06558]
Mrc2 (102903042): (RefSeq) C-type mannose receptor 2 isoform X1 [K06560]
Mrc1 (102903139): (RefSeq) macrophage mannose receptor 1 [K06560]
Pla2r1 (102908674): (RefSeq) secretory phospholipase A2 receptor [K06560]
102910281: CD209 antigen-like protein C [K06563]
102917889: CD209 antigen-like protein E isoform X1 [K06563]
143270360: CD209 antigen-like protein A isoform X1 [K06563]
Itgb5 (102912643): integrin beta-5 isoform X1 [K06588]
Sec61g (102923659): protein transport protein SEC61 subunit gamma and related proteins [K07342]
102907987: tubulin alpha-3 chain [K07374]
Tubal3 (102912610): tubulin alpha chain-like 3 isoform X1 [K07374]
102914778: tubulin alpha-3 chain [K07374]
Tuba1b (102916060): tubulin alpha-1B chain [K07374]
102916382: tubulin alpha-1C chain [K07374]
Tuba8 (102916563): tubulin alpha-8 chain [K07374]
102919867: tubulin alpha-1A chain-like [K07374]
102927592: tubulin alpha-1A chain [K07374]
Tuba4a (102928867): tubulin alpha-4A chain isoform X2 [K07374]
Tubb1 (102906483): tubulin beta-1 chain [K07375]
Tubb6 (102907583): tubulin beta-6 chain [K07375]
Tubb4b (102909401): tubulin beta-4B chain [K07375]
Tubb3 (102912484): tubulin beta-3 chain [K07375]
Tubb4a (102916412): tubulin beta-4A chain [K07375]
Tubb2a (102918894): tubulin beta-2A chain [K07375]
102919406: tubulin beta-2B chain [K07375]
Tubb (102926495): tubulin beta chain [K07375]
Rac2 (102912249): Ras-related C3 botulinum toxin substrate 2 [K07860]
Rab27a (102918534): Ras-related protein Rab-27A [K07885]
Rab27b (102914481): Ras-related protein Rab-27B [K07886]
Rab5a (102926859): Ras-related protein Rab-5A [K07887]
Rab5b (102906849): Ras-related protein Rab-5B [K07888]
Rab5c (102925440): Ras-related protein Rab-5C [K07889]
Rab7a (102920905): Ras-related protein Rab-7A [K07897; EC 3.6.5.2]
Rab7b (102920652): Ras-related protein Rab-7B [K07898]
Cyba (102924471): cytochrome b-245, alpha polypeptide [K08009]
Ncf2 (102915367): neutrophil cytosolic factor 2 [K08010]
Ncf4 (102921893): neutrophil cytosolic factor 4 [K08012]
Calr (102904213): calreticulin [K08057]
102920093: calreticulin [K08057]
Pik3r4 (102903931): (RefSeq) phosphoinositide 3-kinase regulatory subunit 4 [K08333; EC 2.7.11.1]
Becn1 (102909974): beclin [K08334]
102919008: beclin [K08334]
Atg12 (102916498): ubiquitin-like protein ATG12 [K08336]
Atg7 (102912444): ubiquitin-like modifier-activating enzyme ATG7 [K08337]
Atg5 (102905146): autophagy-related protein 5 [K08339]
Gabarap (102909450): GABA(A) receptor-associated protein [K08341]
Gabarapl1 (102917730): GABA(A) receptor-associated protein [K08341]
Gabarapl2 (102923674): GABA(A) receptor-associated protein [K08341]
Atg4d (102906433): cysteine protease ATG4 [K08342; EC 3.4.22.-]
Atg4c (102907503): cysteine protease ATG4 [K08342; EC 3.4.22.-]
Atg4a (102912296): cysteine protease ATG4 [K08342; EC 3.4.22.-]
Atg3 (102926480): ubiquitin-like-conjugating enzyme ATG3 [K08343]
143272317: ubiquitin-like-conjugating enzyme ATG3 [K08343]
Stx7 (102907566): syntaxin 7 [K08488]
Stx18 (102907674): syntaxin 18 [K08492]
Snap23 (102905261): synaptosomal-associated protein 23 [K08508]
Vamp7 (102904119): vesicle-associated membrane protein 7 [K08515]
102907097: vesicle-associated membrane protein 7 [K08515]
Sec22b (102918283): vesicle transport protein SEC22 [K08517]
Olr1 (102923171): oxidised low-density lipoprotein receptor 1 [K08763]
Sec61b (102917709): protein transport protein SEC61 subunit beta [K09481]
102916394: pulmonary surfactant-associated protein A [K10067]
Sftpd (102915769): pulmonary surfactant-associated protein D [K10068]
Clec7a (102918549): C-type lectin domain family 7 member A [K10074]
M6pr (102917825): cation-dependent mannose-6-phosphate receptor [K10089]
Tlr2 (102920333): (RefSeq) toll-like receptor 2 isoform X2 [K10159]
Tlr6 (102905443): (RefSeq) toll-like receptor 6 [K10169]
Dync1h1 (102919744): cytoplasmic dynein 1 heavy chain 1 isoform X1 [K10413]
Dync2h1 (102905180): cytoplasmic dynein 2 heavy chain 1 isoform X2 [K10414]
Dync1i2 (102902853): cytoplasmic dynein 1 intermediate chain 2 isoform X4 [K10415]
Dync1i1 (102914360): cytoplasmic dynein 1 intermediate chain 1 isoform X2 [K10415]
Dync1li2 (102921740): cytoplasmic dynein 1 light intermediate chain 2 isoform X1 [K10416]
Dync1li1 (102922412): cytoplasmic dynein 1 light intermediate chain 1 [K10416]
Dync2li1 (102904153): cytoplasmic dynein 2 light intermediate chain 1 [K10417]
Dynll1 (102910432): dynein light chain 1, cytoplasmic [K10418]
Dynll2 (102912719): dynein light chain 2, cytoplasmic [K10418]
102912445: dynein light chain roadblock-type [K10419]
Dynlrb1 (102913534): dynein light chain roadblock-type 1 [K10419]
Dynlrb2 (102919722): dynein light chain roadblock-type 2 [K10419]
Dynlt1 (102914728): dynein light chain Tctex-type 1 [K10420]
Dynlt3 (102916296): dynein light chain Tctex-type 3 [K10420]
Dctn2 (102926164): dynactin subunit 2 isoform X1 [K10424]
Dctn3 (102906328): dynactin subunit 3 isoform X1 [K10425]
Dctn4 (102910047): dynactin subunit 4 isoform X2 [K10426]
Dctn5 (102903006): dynactin subunit 5 [K10427]
Dctn6 (102904405): dynactin subunit 6 isoform X1 [K10428]
102908853: dynactin subunit 6 [K10428]
Map1lc3b (102919429): microtubule-associated protein 1 light chain [K10435]
Map1lc3a (102924570): microtubule-associated protein 1 light chain [K10435]
Sec61a2 (102923372): protein transport protein SEC61 subunit alpha [K10956]
Sec61a1 (102923994): protein transport protein SEC61 subunit alpha [K10956]
Anpep (102917991): aminopeptidase N [K11140; EC 3.4.11.2]
Hgs (102919117): hepatocyte growth factor-regulated tyrosine kinase substrate [K12182]
Eea1 (102908739): early endosome antigen 1 [K12478]
Nos1 (102908502): nitric-oxide synthase, brain [K13240; EC 1.14.13.39]
Stx4 (102928590): syntaxin 4 [K13502]
Vamp2 (102925853): vesicle-associated membrane protein 2 [K13504]
Stx12 (102927089): syntaxin 12/13 [K13813]
Coro1a (102924419): coronin-1A [K13882]
Rilp (102907830): Rab-interacting lysosomal protein [K13883]
Marco (102928930): macrophage receptor with collagenous structure [K13884]
Scarb1 (102921078): scavenger receptor class B, member 1 [K13885]
102923362: lysozyme C-2 isoform X2 [K13915; EC 3.2.1.17]
Actr1b (102922799): beta-centractin [K16575]
Actr10 (102923129): actin-related protein 10 [K16576]
Thbs1 (102923190): thrombospondin-1 [K16857]
Ltf (102926477): lactotransferrin [K17283; EC 3.4.21.-]
Atg16l1 (102904463): autophagy-related protein 16-1 [K17890]
Rubcn (102907094): run domain Beclin-1 interacting and cysteine-rich containing protein [K19330]
Rabgef1 (102907694): Rab5 GDP/GTP exchange factor [K20131]
Osbpl2 (102911892): oxysterol-binding protein-related protein 1/2 [K20174]
Vps11 (102914585): vacuolar protein sorting-associated protein 11 [K20179]
Vps16 (102903435): vacuolar protein sorting-associated protein 16 [K20180]
Vps18 (102913604): vacuolar protein sorting-associated protein 18 [K20181]
Vps33a (102908067): vacuolar protein sorting-associated protein 33A [K20182]
Vps39 (102928207): Vam6/Vps39-like protein vacuolar protein sorting-associated protein 39 [K20183]
Vps41 (102919120): vacuolar protein sorting-associated protein 41 [K20184]
Mon1b (102920998): vacuolar fusion protein MON1 [K20195]
Mon1a (102927618): vacuolar fusion protein MON1 [K20195]
Atg16l2 (102917254): autophagy-related protein 16-2 [K20868]
Uvrag (102904666): UV radiation resistance-associated gene protein [K21249]
Cybb (102916607): NADPH oxidase 2 [K21421; EC 1.-.-.-]
Hvcn1 (102918923): voltage-gated hydrogen channel 1 [K22644]
Dnm2 (102927242): dynamin 2 [K23484; EC 3.6.5.5]
Ccz1 (102910148): vacuolar fusion protein CCZ1, animal type [K27045]
Gapvd1 (102915195): GTPase-activating protein and VPS9 domain-containing protein 1 [K27566]
